EMBL GEMs Lunatimonas lonarensis AK24, a genome-scale metabolic model of Lunatimonas lonarensis AK24: subsystems with one or two reactions
The model file names no subsystems; reactions are grouped by the subsystem or pathway that their identifiers have in BiGG, VMH, KEGG or MetaCyc, so a group may be only a fragment of its pathway.

Ubiquinone and other terpenoid-quinone biosynthesis
1. 2 succinyl 6 hydroxy 2 4 cyclohexadiene 1 carboxylate synthase, EC 2.2.1.9, 2.5.1.64, 4.1.1.71
   2-Oxoglutarate + H+ + Isochorismate -> 2-Succinyl-6-hydroxy-2,4-cyclohexadiene-1-carboxylate + CO2 + Pyruvate  (cytosol)
   Genes: WP_010855020.1

PHAs Metabolism
1. 3 Hydroxyacyl ACPCoA Transacylase
   (R)-3-Hydroxyhexanoyl-[acyl-carrier protein] + CoA <-> Acyl carrier protein + (R)-Hydroxyhexanoyl-CoA  (cytosol)
2. 3R  3 Hydroxyacyl CoANADP oxidoreductase, EC 1.1.1.36
   3-Oxohexanoyl-CoA + H+ + NADPH <-> NADP+ + (R)-Hydroxyhexanoyl-CoA  (cytosol)

Urea cycle and metabolism of amino groups
1. 4-Aminobutyraldehyde:NAD+ oxidoreductase, EC 1.2.1.3
   4-Aminobutanal + H2O + NADP+ -> 4-Aminobutanoate + 2 H+ + NADPH  (cytosol)
   Genes: WP_010855249.1

Carbohydrate Metabolism
1. Acetolactate decarboxylase, EC 4.1.1.5
   (S)-2-Acetolactate + H+ -> CO2 + R Acetoin  (cytosol)

Fatty Acid Degradation
1. Acyl-CoA dehydrogenase (butanoyl-CoA), EC 1.3.99.2
   Crotonoyl-CoA + H+ + NADH -> Butanoyl-CoA + NAD+  (cytosol)
   Genes: WP_010854830.1 or WP_010855949.1
2. Acyl-CoA dehydrogenase (hexanoyl-CoA), EC 1.3.1.44
   H+ + Trans-Hex-2-enoyl-CoA + NADH -> Hexanoyl-CoA (n-C6:0CoA) + NAD+  (cytosol)
   Genes: WP_010854830.1

Propanoate metabolism
1. Acetyl-CoA synthase (propionate), EC 6.2.1.17
   ATP + CoA + Propionate (n-C3:0) -> AMP + Propanoyl-CoA + Diphosphate  (cytosol)
   Genes: WP_010856808.1
2. Propionyl-CoA carboxylase, EC 6.4.1.3
   ATP + Bicarbonate + Propanoyl-CoA -> ADP + H+ + (S)-Methylmalonyl-CoA + Phosphate  (cytosol)
   Genes: WP_010856247.1 or (WP_010856247.1 and WP_010856312.1)

Nucleotides and nucleic acids
1. Deoxycytidine kinase, EC 2.7.1.145, 2.7.1.213, 2.7.1.74
   ATP + Deoxycytidine -> ADP + DCMP + H+  (cytosol)
   Genes: WP_010855056.1
2. Uricase, EC 1.7.3.3
   2 H2O + O2 + Urate -> Allantoin + CO2 + Hydrogen peroxide  (cytosol)

Nucleotides
1. Adenylate kinase (d form)
   DAMP + DATP <-> 2 DADP  (cytosol)
   Genes: WP_010853814.1
2. Sulfate adenylyltransferase, EC 2.7.7.4
   ATP + H+ + Sulfate -> Adenosine 5'-phosphosulfate + Diphosphate  (cytosol)
   Genes: WP_010852439.1 and WP_010852440.1

IMP Biosynthesis
1. Phosphoribosylaminoimidazole carboxylase, EC 4.1.1.21
   5-amino-1-(5-phospho-D-ribosyl)imidazole + CO2 <-> 5-amino-1-(5-phospho-D-ribosyl)imidazole-4-carboxylate + H+  (cytosol)
   Genes: WP_010854858.1 and WP_010854859.1

Stickland Reaction
1. D-alanine transaminase, EC 2.6.1.21
   2-Oxoglutarate + D-Alanine <-> D-Glutamate + Pyruvate  (cytosol)
   Genes: WP_010855383.1

Glycerolipid metabolism
1. Alcohol dehydrogenase  glycerol  NADP, EC 1.1.1.72
   D-Glyceraldehyde + H+ + NADPH -> Glycerol + NADP+  (cytosol)
   Genes: WP_010853307.1 or WP_010854193.1
2. D-Glyceraldehyde dehydrogenase, EC 1.2.1.3
   D-Glyceraldehyde + H2O + NAD+ -> (R)-Glycerate + 2 H+ + NADH  (cytosol)
   Genes: WP_010852865.1 or WP_010855249.1

1 2 Propanediol Catabolism
1. Alcohol dehydrogenase Propanal, EC 1.1.1.202
   H+ + NADH + Propanal <-> NAD+ + 1-Propanol  (cytosol)
2. Methylmalonate-semialdehyde dehydrogenase (propanol), EC 1.2.1.87
   CoA + NAD+ + Propanal <-> H+ + NADH + Propanoyl-CoA  (cytosol)

Redox Metabolism
1. Peroxidase (multiple substrates), EC 1.11.1.7
   Hydrogen peroxide + Methanol -> Formaldehyde + 2 H2O  (cytosol)
   Genes: WP_010853533.1
2. Aldehyde dehydrogenase  formaldehyde  NAD, EC 1.2.1.46
   Formaldehyde + H2O + NAD+ -> Formate + 2 H+ + NADH  (cytosol)
   Genes: WP_010852865.1 or WP_010854900.1

Tryptophan metabolism
1. Aldehyde dehydrogenase (indole-3-acetaldehyde, NAD), EC 1.2.1.3
   H2O + NAD+ + Indole 3 acetaldehyde -> 2 H+ + NADH + Indole 3 acetate  (cytosol)
   Genes: WP_010852865.1
2. Tryptophan transaminase, EC 2.6.1.27
   2-Oxoglutarate + L-Tryptophan <-> L-Glutamate + Indolepyruvate  (cytosol)
   Genes: WP_010855872.1

Starch metabolism
1. Amylose hydrolysis by alpha-1,4-amylase
   199 H2O + Amylose (n=300 repeat units, alpha-1,4-glc) -> 100 D-Glucose + 100 Maltose  (extracellular space)
   Genes: WP_010856253.1

Phenylalanine, tyrosine and tryptophan biosynthesis
1. Anthranilate synthase 2, EC 4.1.3.27
   Chorismate + Ammonium -> Anthranilate + H+ + H2O + Pyruvate  (cytosol)
   Genes: WP_010853522.1 and WP_010853523.1

Glycine, serine and threonine metabolism
1. Betaine-aldehyde dehydrogenase, EC 1.2.1.8
   Betaine aldehyde + H2O + NAD+ -> Glycine betaine + 2 H+ + NADH  (cytosol)
   Genes: WP_010854933.1
2. Glycine-cleavage complex, EC 1.4.4.2
   Glycine + H+ + Lipoylprotein -> CO2 + S Aminomethyldihydrolipoylprotein  (cytosol)
   Genes: WP_035805169.1

Alternate Carbon and Nitrogen source, Amines and Polyamines Metabolism
1. Betaine-aldehyde dehydrogenase, EC 1.2.1.8
   Betaine aldehyde + H2O + NADP+ -> Glycine betaine + 2 H+ + NADPH  (cytosol)
   Genes: WP_010854933.1
2. CHOLINE-SULFATASE-RXN, EC 3.1.6.6
   H2O + Choline sulfate -> Choline + H+ + Sulfate  (cytosol)
   Genes: WP_010853348.1

Starch and sucrose metabolism
1. Beta-glucosidase, EC 3.2.1.74
   H2O + Cellobiose -> 2 D-Glucose  (cytosol)
   Genes: WP_010856667.1
2. Alpha glucosidase, EC 3.2.1.20
   H2O + Maltose -> 2 D-Glucose  (cytosol)
   Genes: WP_010856253.1

Butanoate metabolism
1. R R  butanediol dehydrogenase, EC 1.1.1.4
   NAD+ + R R 2 3 Butanediol <-> H+ + NADH + R Acetoin  (cytosol)
   Genes: WP_010856128.1
2. HCO3 equilibration reaction, EC 4.2.1.1
   CO2 + H2O <-> H+ + Bicarbonate  (cytosol)
   Genes: WP_010855489.1 or WP_035806924.1 (can also be spontaneous)

Transport, ABC system
1. Choline sulfate ABC transporter
   ATP [cytosol] + H2O [cytosol] + Choline sulfate [periplasm] -> ADP [cytosol] + H+ [cytosol] + Phosphate [cytosol] + Choline sulfate [cytosol]

Purine metabolism
1. Deoxyadenosine kinase, EC 2.7.1.76
   ATP + Deoxyadenosine -> ADP + DAMP + H+  (cytosol)
   Genes: WP_010855056.1

Folate biosynthesis
1. Dihydroneopterin aldolase
   Dihydroneopterin -> Glycolaldehyde + 2 Amino 4 hydroxy 6 hydroxymethyl 7 8 dihydropteridine  (cytosol)
   Genes: WP_010854314.1 or WP_035806271.1
2. PABB, EC 2.6.1.85
   Chorismate + Ammonium -> 4-amino-4-deoxychorismate + H2O  (cytosol)
   Genes: WP_035806576.1

UTP/CTP de novo Synthesis
1. DHORD3, EC 1.3.3.1
   (S)-Dihydroorotate + Menaquinone 6 <-> Orotate + Menaquinol 6  (cytosol)
   Genes: WP_035805556.1

Tetrahydrobiopterin
1. 6,7-dihydropteridine reductase, EC 1.5.1.34
   H+ + NADH + 6,7-Dihydrobiopterin -> NAD+ + Tetrahydrobiopterin  (cytosol)
   Genes: WP_035806261.1

Polyprenyl Metabolism
1. Decaprenyl synthase, EC 2.5.1.91
   Farnesyl diphosphate + 7 Isopentenyl diphosphate -> 7 Diphosphate + All trans Decaprenyl diphosphate  (cytosol)
   Genes: WP_035805460.1
2. Undecaprenyl-diphosphate synthase
   Isopentenyl diphosphate + All trans Decaprenyl diphosphate -> Diphosphate + Undecaprenyl diphosphate  (cytosol)
   Genes: WP_035805460.1

Fatty Acid Metabolism
1. FAO10
   ATP + 9 CoA + 7 FAD + 8 H2O + 8 NAD+ + Octadecenoate (n-C18:1) -> 9 Acetyl-CoA + AMP + 7 FADH2 + 8 H+ + 8 NADH + Diphosphate  (cytosol)
2. PLCD
   H2O + Phosphatidyl 1D myo inositol -> 1,2-Diacyl-sn-glycerol (dihexadecanoyl, n-C16:0) + H+ + 1D-myo-Inositol 1-phosphate  (cytosol)
   Genes: WP_010854929.1

Methane metabolism
1. Formate dehydrogenase, EC 1.2.1.2
   Formate + NAD+ -> CO2 + NADH  (cytosol)
   Genes: WP_010853344.1 and WP_010853345.1

Energy Metabolism
1. Quinon:iron(III) oxidoreductase
   2 Fe3+ [extracellular space] + Ubiquinol [cytosol] -> 2 Fe2+ [extracellular space] + 2 H+ [extracellular space] + Ubiquinone [cytosol]
2. Ferredoxin NADPH linked hydrogenase
   2 H2 + NADP+ + Ferredoxin (oxidized form 4:2) <-> 3 H+ + NADPH + Ferredoxin (reduced form 4:2)  (cytosol)

Glycolysis
1. GADktpp, EC 1.1.99.3
   FAD [cytosol] + D-Gluconate [periplasm] <-> FADH2 [cytosol] + 2-Dehydro-D-gluconate [periplasm]
   Genes: WP_010852246.1 and WP_010856559.1

One carbon pool by folate
1. Glycine cleavage complex, EC 2.1.2.10
   5,6,7,8-Tetrahydrofolate + S Aminomethyldihydrolipoylprotein -> 5,10-Methylenetetrahydrofolate + Ammonium + Dihydrolipolprotein  (cytosol)
   Genes: WP_010854752.1 or (WP_010853093.1 and WP_010854752.1)

Membrane Metabolism
1. GGLUCT2
   5 L Glutamyl L alanine -> L-Alanine + 5-Oxoproline  (cytosol)

Putative Transporters
1. D-glucarate transport via proton symport, reversible
   D-Glucarate [extracellular space] + H+ [extracellular space] <-> D-Glucarate [cytosol] + H+ [cytosol]

Glucan Metabolism
1. Glucan hydrolysis by beta-1,4- and beta-1,3 glucosidase
   3 H2O + Beta-1,3/1,4-glucan (Barley, n=4, Glc beta1->3,4 Glc) -> 4 D-Glucose  (cytosol)
   Genes: WP_010854070.1 or WP_010856667.1
2. Glucan hydrolysis by beta-1,4- and beta-1,3 glucosidase
   5 H2O + Beta-1,3/1,4-glucan (Barley, n=6, Glc beta1->3,4 Glc) -> 6 D-Glucose  (cytosol)
   Genes: WP_010854070.1 or WP_010856667.1

Glyoxylate and dicarboxylate metabolism
1. Glycine oxidase, EC 1.4.3.19, 1.4.3.3
   Glycine + H2O + O2 -> Glyoxylate + Hydrogen peroxide + Ammonium  (cytosol)
   Genes: WP_010853098.1
2. Glyoxylate oxidase
   Glyoxylate + H2O + NAD+ -> 2 H+ + NADH + Oxalate  (cytosol)
   Genes: WP_010852865.1 or WP_010855249.1

Glycogen Metabolism
1. Glycogen hydrolysis by samylases
   1124 H2O + Glycogen (n=1500 repeat units) (glc alpha 1,4/6 glc) -> 750 D-Glucose + 375 Maltose  (extracellular space)
   Genes: WP_010856253.1

Glutathione metabolism
1. Glutathione peridoxase, EC 1.11.1.9
   2 Reduced glutathione + Hydrogen peroxide -> Oxidized glutathione + 2 H2O  (cytosol)
   Genes: WP_035804587.1
2. 5-Oxoproline amidohydrolase (ATP-hydrolysing) (ir), EC 3.5.2.9
   ATP + 2 H2O + 5-Oxoproline -> ADP + L-Glutamate + H+ + Phosphate  (cytosol)

Citrate cycle (TCA cycle)
1. Isocitrate dehydrogenase (NAD), EC 1.1.1.41
   Isocitrate + NAD+ <-> 2-Oxoglutarate + CO2 + NADH  (cytosol)
   Genes: WP_010853078.1

Fatty acid synthesis
1. B-ketoacyl synthetase (n-C18:1)
   Acetyl-CoA + 22 H+ + 8 Malonyl-CoA + 15 NADPH -> 8 CO2 + 9 CoA + 7 H2O + 15 NADP+ + Octadecenoate (n-C18:1)  (cytosol)
   Genes: WP_010855323.1 and WP_035804760.1
2. B-ketoacyl synthetase (n-C16:1)
   Acetyl-CoA + 19 H+ + 7 Malonyl-CoA + 13 NADPH -> 7 CO2 + 8 CoA + 6 H2O + Hexadecenoate (n-C16:1) + 13 NADP+  (cytosol)
   Genes: WP_010855323.1 and WP_035804760.1

Fatty acid elongation
1. B-ketoacyl synthetase (palmitate, n-C16:0), EC 2.3.1.85
   Acetyl-CoA + 20 H+ + 7 Malonyl-CoA + 14 NADPH -> 7 CO2 + 8 CoA + 6 H2O + Hexadecanoate (n-C16:0) + 14 NADP+  (cytosol)
   Genes: WP_010855323.1 and WP_035804760.1

Channel-type facilitator
1. Potassium transport out via proton antiport
   Potassium [cytosol] + H+ [extracellular space] -> H+ [cytosol] + Potassium [extracellular space]
   Genes: WP_010854937.1 or WP_010854938.1 or WP_010854939.1 or WP_010854940.1 or WP_010854942.1 or WP_010854943.1

Respiratory chain
1. LDH D1
   D-Lactate + Menaquinone 6 -> Pyruvate + Menaquinol 6  (cytosol)
   Genes: WP_010855847.1

Laminarine Metabolism
1. Laminarinase (extracellular)
   14 H2O + Laminarin (n=30 repeat units, beta -1,3 glc) -> 15 Laminaribiose  (extracellular space)
   Genes: WP_010854070.1

Membrane bioenergetics
1. NADH dehydrogenase  Menaquinone 7  no proton
   H+ + NADH + Menaquinone 7 -> NAD+ + Menaquinol 7  (cytosol)
   Genes: WP_010853309.1
2. Nitrate reductase
   2 H+ [cytosol] + Nitrate [cytosol] + Menaquinol 7 [cytosol] -> H2O [cytosol] + Nitrite [cytosol] + 2 H+ [extracellular space] + Menaquinone 7 [cytosol]

Nicotinate and nicotinamide metabolism
1. NAPRTase, EC 2.4.2.11
   H+ + Nicotinate + 5-Phospho-alpha-D-ribose 1-diphosphate -> Nicotinate D-ribonucleotide + Diphosphate  (cytosol)
   Genes: WP_010855221.1

Other
1. Ammomnium proton dissociation
   H+ + Ammonia <-> Ammonium  (cytosol)
   Genes: none (spontaneous)

Biomass and maintenance functions
1. Nucleoside-triphosphatase (ATP), EC 3.6.4.9
   ATP + H2O -> ADP + H+ + Phosphate  (cytosol)
   Genes: WP_010855918.1 or WP_010856154.1 or WP_010856866.1
2. ATP maintenance requirement, EC 3.6.1.15, 3.6.1.3, 3.6.1.5
   ATP + H2O -> ADP + H+ + Phosphate  (cytosol)
   Genes: none (spontaneous)

Aromatic Acid Breakdown
1. Phenylacetic acid transport via outer membrane porin
   Phenylacetic acid [extracellular space] <-> Phenylacetic acid [periplasm]
   Genes: WP_035804571.1

Gluconeogenesis
1. Pyruvate dehydrogenase (lipoamide), EC 1.2.4.1
   H+ + Pyruvate + Lipoamide -> CO2 + S-Acetyldihydrolipoamide  (cytosol)
   Genes: WP_010852778.1
2. Pyruvate dehydrogenase (dihydrolipoamide) reversible, EC 2.3.1.12
   CoA + S-Acetyldihydrolipoamide <-> Acetyl-CoA + Dihydrolipoamide  (cytosol)

Homogentisate Pathway
1. L-Phenylalanine,tetrahydrobiopterin:oxygen oxidoreductase (4-hydroxylating) Phenylalanine, tyrosine and tryptophan biosynthesis EC:1.14.16.1
   O2 + L-Phenylalanine + Tetrahydrobiopterin -> H2O + L-Tyrosine + 6,7-Dihydrobiopterin  (cytosol)
   Genes: WP_010855146.1

Respiration
1. Polyphosphate kinase
   ATP + Diphosphate -> ADP + Inorganic triphosphate  (cytosol)
   Genes: WP_010852736.1

Vitamin B6 metabolism
1. Pyridoxine oxidase, EC 1.4.3.5
   O2 + Pyridoxine -> Hydrogen peroxide + Pyridoxal  (cytosol)
   Genes: WP_010852269.1 or WP_010853617.1 or WP_051113258.1

Pyridoxine Metabolism
1. Pyridoxal oxidase, EC 1.4.3.5
   2 Hydrogen peroxide + Pyridoxamine -> 2 H2O + Ammonium + 0.5 O2 + Pyridoxal  (cytosol)
   Genes: WP_010853617.1

Alternate Carbon source
1. Raffinose hydrolase, EC 3.2.1.26
   H2O + Raffinose -> D-Fructose + Melibiose  (periplasm)

Pentose and glucuronate interconversions
1. Ribitol transport in via proton symporter
   H+ [extracellular space] + Ribitol [extracellular space] -> H+ [cytosol] + Ribitol [cytosol]
2. Ribitol dehydrogenase, EC 1.1.1.56
   NAD+ + Ribitol <-> H+ + NADH + D-Ribulose  (cytosol)

Fructose and mannose metabolism
1. L-rhamnose transport via proton symport
   H+ [extracellular space] + L-Rhamnose [extracellular space] -> H+ [cytosol] + L-Rhamnose [cytosol]
   Genes: WP_010856718.1
2. D sorbitol dehydrogenase  D fructose producing, EC 1.1.1.15
   NAD+ + D-Sorbitol -> D-Fructose + H+ + NADH  (cytosol)
   Genes: WP_010853295.1 or WP_010856128.1

Secondary transporters
1. D sorbitol transport in via proton symport
   H+ [extracellular space] + D-Sorbitol [extracellular space] -> H+ [cytosol] + D-Sorbitol [cytosol]
   Genes: WP_035807109.1

Glycogen and sucrose metabolism
1. Sucrose phosphate synthase, EC 2.4.1.14
   D-Fructose 6-phosphate + UDPglucose -> H+ + Sucrose 6-phosphate + UDP  (cytosol)
   Genes: WP_010854169.1
2. Sucrose-phosphate phosphatase, EC 3.1.3.24
   H2O + Sucrose 6-phosphate -> Phosphate + Sucrose  (cytosol)

Alanine, aspartate and glutamate metabolism
1. Serine-pyruvate aminotransferase, EC 2.6.1.51
   Pyruvate + L-Serine <-> L-Alanine + Hydroxypyruvate  (cytosol)
   Genes: WP_010854675.1

Oxidoreduction of electron transfer metabolites
1. Succinyl-coA reductase (NADPH), EC 1.2.1.76
   H+ + NADPH + Succinyl-CoA <-> CoA + NADP+ + Succinic semialdehyde  (cytosol)
   Genes: WP_010856334.1

SUCC transport
1. Succinate transport via ABC system
   ATP [cytosol] + H2O [cytosol] + Succinate [extracellular space] -> ADP [cytosol] + H+ [cytosol] + Phosphate [cytosol] + Succinate [cytosol]
   Genes: WP_010854977.1

Cofactor and Prosthetic Group Metabolism
1. Hydrogen peroxide reductase (thioredoxin), EC 1.11.1.16
   Hydrogen peroxide + Reduced thioredoxin -> 2 H2O + Oxidized thioredoxin  (cytosol)
   Genes: WP_010853219.1 and WP_010856327.1

Thiamine metabolism
1. Thiaminase, EC 3.5.99.2
   H2O + Thiamin -> 4-Amino-5-hydroxymethyl-2-methylpyrimidine + 4-Methyl-5-(2-hydroxyethyl)-thiazole + H+  (cytosol)
   Genes: WP_010856416.1